Lipid metabolism > glycerolipid biosynthesis > diacylglycerol > phosphatidate phosphatase (LPP-beta)
Helianthus annuus, MapMan bin assignment (PLAZA 5.0)

Identifier: 5.2.2.2
Parent bin: Lipid metabolism > glycerolipid biosynthesis > diacylglycerol

Genes assigned to this bin (1):
- HanXRQChr02g0049471
